cellulose biosynthesis

Organism: Solanum tuberosum
Source: PotatoCyc table of 20230103 (computationally predicted pathway/genome database)

Steps:
1. UDP-α-D-glucose + cellulose => cellulose + UDP (EC 2.4.1.12; CELLULOSE-SYNTHASE-UDP-FORMING-RXN)
   enzyme: cellulose synthase, encoded by Soltu.DM.01G027430, Soltu.DM.02G015410, Soltu.DM.03G000530, Soltu.DM.04G027320, Soltu.DM.04G029000, Soltu.DM.07G000930, Soltu.DM.07G014150, Soltu.DM.07G017150, Soltu.DM.07G027450, Soltu.DM.07G027460, Soltu.DM.08G004820, Soltu.DM.08G011720, Soltu.DM.08G029560, Soltu.DM.08G029580, Soltu.DM.09G022110, Soltu.DM.09G026000, Soltu.DM.11G008600, Soltu.DM.12G007610, Soltu.DM.12G021100, Soltu.DM.12G021110, Soltu.DM.12G021490

Genes (21): Soltu.DM.01G027430, Soltu.DM.02G015410, Soltu.DM.03G000530, Soltu.DM.04G027320, Soltu.DM.04G029000, Soltu.DM.07G000930, Soltu.DM.07G014150, Soltu.DM.07G017150, Soltu.DM.07G027450, Soltu.DM.07G027460, Soltu.DM.08G004820, Soltu.DM.08G011720, Soltu.DM.08G029560, Soltu.DM.08G029580, Soltu.DM.09G022110, Soltu.DM.09G026000, Soltu.DM.11G008600, Soltu.DM.12G007610, Soltu.DM.12G021100, Soltu.DM.12G021110, Soltu.DM.12G021490

Identifier: PWY-1001
Pathway class: Primary Cell Wall; Polysaccharide Biosynthesis; Secondary Cell Wall
Evidence in the reference record: experimental

Summary (from the reference record of this pathway):
Cellulose is present universally in the cell walls of plants. It accounts for about 20% (by weight) of the primary cell walls and about 50% of the secondary cell walls. The primary structure of cellulose is a linear array of D-glucose joined by beta (1,4) glycosyl linkage. The biosynthesis of cellulose is catalyzed by the cellulose synthase enzyme complex which is visualized as rosettes located in the plasma membrane. It is proposed that each rosette is composed of six subunits, and each rosette subunit in turn is composed of 6 cellulose synthases. Each individual cellulose synthase catalyzes the formation of one glucan chain which then associates with neighbor chains of the same rosette to form cellulose microfibrils [PMID 12514238]. In Arabidopsis, at least six cellulose synthase genes were shown to be required in cellulose synthesis. CesA1, CesA3, and CesA6 are involved in cellulose biosynthesis in the primary walls. CesA4, CesA7, and CesA8 are involved in cellulose synthesis in the secondary walls. Mutant and mutant complementation analysis indicate that these isoforms of cellulose synthase are not functionally redundant. UDP-glucose channeled from sucrose degradation is the substrate for cellulose synthesis. It was hypothesized that cellulose synthesis needs a primer. Recent work in cotton has shown that sitosterol-beta-glucose can serve as a primer. UDP-glucose can be used to form sterol cellodextrins from sitosterol-beta-glucose, presumably catalyzed by a cellulose synthase [PMID 11778054]. In addition to cellulose synthase, endo-1,4-beta-glucanase is also required in cellulose biosynthesis. It is possibly involved in trimming off defective glucans from the growing microfibrils, or cleaving off the sitosterol-beta-glucose primer from the growing glucan chains [PMID 11351091].
